Chloroalkane and chloroalkene degradation in Lactobacillus melliventris
Subsystem of Lactobacillus melliventris strain Hma8 (Tjmoutinho/Lactobacillus), a genome-scale metabolic model of Lactobacillus melliventris. It holds 3 reactions and 2 genes.
The model file names no subsystems; reactions are grouped by the subsystem or pathway that their identifiers have in BiGG, VMH, KEGG or MetaCyc, so a group may be only a fragment of its pathway.

1. trans-3-Chloro-2-propene-1-ol:NAD+ oxidoreductase, EC 1.1.1.1
   NAD + trans-3-Chloro-2-propene-1-ol <=> NADH + H+ + 3-Chloroallyl aldehyde  (cytosol)
   Genes: 1218507_._3_._peg_._1945

2. cis-3-Chloro-2-propene-1-ol:NAD+ oxidoreductase, EC 1.1.1.1
   NAD + cis-3-Chloro-2-propene-1-ol <=> NADH + H+ + cis-3-Chloroallyl aldehyde  (cytosol)
   Genes: 1218507_._3_._peg_._1945

3. dichloromethane chloride-lyase (adding H2O; chloride-hydrolysing; formaldehyde-forming), EC 4.5.1.3
   H2O + Dichloromethane <=> Formaldehyde + 2 H+ + 2 Cl-  (cytosol)
   Genes: 1218507_._3_._peg_._786

Genes: 1218507_._3_._peg_._1945, 1218507_._3_._peg_._786